Organism: Sphaerotilus montanus. Proteins placed by automatic annotation (unreviewed entries).

Member: tRNA (guanine(46)-N(7))-methyltransferase (EC 2.1.1.33). Genes: trmB (BDD16_004324, A0A7Y9U7P0)
  guanosine(46) in tRNA + S-adenosyl-L-methionine = N(7)-methylguanosine(46) in tRNA + S-adenosyl-L-homocysteine [RHEA:42708]

Pathway: N(7)-methylguanine-tRNA biosynthesis (trna modification) in Sphaerotilus montanus.
